AGORA2 Campylobacter curvus DSM 6644: Glyoxylate and dicarboxylate metabolism
Organism: Campylobacter curvus DSM 6644
5 reactions and 8 genes.

reaction | equation | compartment | EC | gene rule | PMID
FDH: Formate Dehydrogenase | Formate + NAD+ → CO2 + NADH | cytosol | 1.2.1.2 | C514_RS0107020 | -
GLXO1: Glyoxylate Oxidase | glyoxylate + H2O + NAD+ → 2 H+ + NADH + oxalate(2-) | cytosol | - | CCVT_RS04310 | -
GLXOR: Glyoxylate:NADP+ oxidoreductase (CoA-oxalylating) | CoA + glyoxylate + NADP+ ⇌ NADPH + oxalyl-CoA | cytosol | - | fdh3B or WP_018135985.1 or WP_018135986.1 | -
PGLYCP: Phosphoglycolate Phosphatase | 2-phosphonatoglycolate(3-) + H2O → glycolate + phosphate | cytosol | 3.1.3.18 | C514_RS0109790 | -
TARTD: L(+)-tartrate dehydratase | L-tartrate → H2O + Oxaloacetate | cytosol | 4.2.1.32 | C514_RS0107080 or C514_RS0107085 | -